NAD Metabolism in Coxiella burnetii RSA 493
Subsystem of EMBL GEMs Coxiella burnetii RSA 493, a genome-scale metabolic model of Coxiella burnetii RSA 493. It holds 5 reactions and 3 genes.
The model file names no subsystems; reactions are grouped by the subsystem or pathway that their identifiers have in BiGG, VMH, KEGG or MetaCyc, so a group may be only a fragment of its pathway.

1. Nicotinate-mononucleotide adenylyltransferase, EC 6.3.5.1
   ATP + Deamino-NAD+ + L-Glutamine + H2O → AMP + L-Glutamate + H+ + NAD+ + Diphosphate  (cytosol)
   Genes: nadE [NP_819877_1]

2. Nicotinamide ribonucleotide phosphohydrolase, EC 3.1.3.5
   H2O + NMN → Phosphate + N Ribosylnicotinamide C11H15N2O5  (cytosol)
   Genes: CBU_1233 [NP_820228_2] or sucC [NP_820382_1]

3. Nucleotide phosphatase, EC 2.4.2.1
   H+ + Nicotinate + Alpha-D-Ribose 1-phosphate → Phosphate + Nicotinate D-ribonucleoside  (cytosol)

4. Nicotinate D-ribonucleotide synthase (ATP), EC 2.7.1.173
   ATP + Nicotinate D-ribonucleoside → ADP + H+ + Nicotinate D-ribonucleotide  (cytosol)
   Genes: CBU_1233 [NP_820228_2] or sucC [NP_820382_1]

5. 5'-nucleotidase, EC 3.1.3.5
   H2O + Nicotinate D-ribonucleotide → Phosphate + Nicotinate D-ribonucleoside  (cytosol)